Adenosylcobalamin biosynthesis in Alteromonas pelagimontana

Class: Cofactor biosynthesis. Proteins placed by automatic annotation (unreviewed entries).

Sub-pathway: adenosylcobalamin from cob(II)yrinate a,c-diamide
Step 2 of 7: corrinoid adenosyltransferase (EC 2.5.1.17). Genes: CA267_001215 (A0A6M4MA02)
  2 cob(II)yrinate a,c diamide + reduced [electron-transfer flavoprotein] + 2 ATP = 2 adenosylcob(III)yrinate a,c-diamide + 2 triphosphate + oxidized [electron-transfer flavoprotein] + 3 H(+) [RHEA:11528]
  2 cob(II)alamin + reduced [electron-transfer flavoprotein] + 2 ATP = 2 adenosylcob(III)alamin + 2 triphosphate + oxidized [electron-transfer flavoprotein] + 3 H(+) [RHEA:28671]

Sub-pathway: precorrin-2 from uroporphyrinogen III
Step 1 of 1: uroporphyrinogen-III C-methyltransferase (EC 2.1.1.107); precorrin-2 dehydrogenase (EC 1.3.1.76); sirohydrochlorin ferrochelatase (EC 4.99.1.4). Genes: cobA (CA267_006150, A0A6M4MCU5)
  uroporphyrinogen III + 2 S-adenosyl-L-methionine = precorrin-2 + 2 S-adenosyl-L-homocysteine + H(+) [RHEA:32459]
  precorrin-2 + NAD(+) = sirohydrochlorin + NADH + 2 H(+) [RHEA:15613]
  siroheme + 2 H(+) = sirohydrochlorin + Fe(2+) [RHEA:24360]

Not placed at a step:
Other members. Genes: CA267_004585 (A0A6M4MC38)
